Organism: Carpinus fangiana
Source: MapMan bin assignment (PLAZA 5.0)

Component COP1 (1):
Cfa014312

Regulator component SPA (1):
Cfa012846

MapMan bin: External stimuli response > light > red/far red light > substrate adaptor module of CUL4-DDB1 ubiquitin ligase complex
Identifier: 26.1.1.3
Parent bin: External stimuli response > light > red/far red light
Child terms with annotated genes: External stimuli response > light > red/far red light > substrate adaptor module of CUL4-DDB1 ubiquitin ligase complex > component COP1 (1); External stimuli response > light > red/far red light > substrate adaptor module of CUL4-DDB1 ubiquitin ligase complex > regulator component SPA (1)
